# RNA biosynthesis > RNA polymerase II-dependent transcription > transcription co-activation > SAGA complex > DUB histone deubiquitinating module > component UBP22

Organism: Spirodela polyrhiza
Source: MapMan bin assignment (MapMan store resource 545)

Genes assigned to this bin (2):
- spipo10g0053300
- spipo5g0010400

Identifier: 15.3.4.3.2.2
Parent bin: RNA biosynthesis > RNA polymerase II-dependent transcription > transcription co-activation > SAGA complex > DUB histone deubiquitinating module
